C5-Branched dibasic acid metabolism - Eleftheria terrae
KEGG pathway etb00660
Organism: Eleftheria terrae (Prokaryotes > Bacteria > Betaproteobacteria > Eleftheria)
Projected from a reference pathway through KEGG orthologs, so not all of it need apply to this organism.
Class: Metabolism > Carbohydrate metabolism

[Isoleucine biosynthesis, pyruvate => 2-oxobutanoate (module M00535, partly present)]
Step 1: Pyruvate => (R)-2-Methylmalate. Reaction R07399. No gene is listed for this step.
Step 2: (R)-2-Methylmalate <=> 2-Methylmaleate. (R)-2-Methylmalate <=> 2-Methylmaleate + H2O (R03896, EC 4.2.1.35). Catalysed by 3-isopropylmalate/(R)-2-methylmalate dehydratase large subunit: leuC (N7L95_22625); 3-isopropylmalate/(R)-2-methylmalate dehydratase small subunit: leuD (N7L95_22630).
Step 3: 2-Methylmaleate <=> D-erythro-3-Methylmalate. 2-Methylmaleate + H2O <=> D-erythro-3-Methylmalate (R03898, EC 4.2.1.35). Catalysed by 3-isopropylmalate/(R)-2-methylmalate dehydratase large subunit: leuC; 3-isopropylmalate/(R)-2-methylmalate dehydratase small subunit: leuD.
Step 4: D-erythro-3-Methylmalate <=> 2-Oxobutanoate. 2-Oxobutanoate + CO2 + NADH + H+ <=> D-erythro-3-Methylmalate + NAD+ (R00994, EC 1.1.1.85). Catalysed by 3-isopropylmalate dehydrogenase: leuB (N7L95_22635).

[Further reactions]
Pyruvate => (S)-2-Acetolactate. (S)-2-Acetolactate + CO2 <=> 2 Pyruvate (R00226, EC 2.2.1.6). Catalysed by acetolactate synthase I/II/III large subunit: N7L95_01595, N7L95_23645; acetolactate synthase I/III small subunit: ilvN (N7L95_23650).
Itaconate <=> Itaconyl-CoA. ATP + Itaconate + CoA <=> ADP + Orthophosphate + Itaconyl-CoA (R02404, EC 6.2.1.5). Catalysed by succinyl-CoA synthetase alpha subunit: sucD (N7L95_15010); succinyl-CoA synthetase beta subunit: sucC (N7L95_15005).
Itaconyl-CoA <=> Itaconate. Succinyl-CoA + Itaconate <=> Succinate + Itaconyl-CoA (R02407, EC 2.8.3.-). Catalysed by itaconate CoA-transferase: N7L95_27925.
(S)-2-Methylmalate <=> (3S)-Citramalyl-CoA. Succinyl-CoA + (S)-2-Methylmalate <=> Succinate + (3S)-Citramalyl-CoA (R03154, EC 2.8.3.22). Catalysed by itaconate CoA-transferase: N7L95_27925.
